Organism: Hafnia alvei FB1. Proteins placed by automatic annotation (unreviewed entries).

Other members. Genes: glgX (AT03_20750, A0A097R792)

Pathway: glycogen degradation (glycan degradation) in Hafnia alvei FB1.
